Organism: Psychrobacillus psychrotolerans. Proteins placed by automatic annotation (unreviewed entries).

Sub-pathway: GMP from XMP (L-Gln route)
Step 1 of 1: GMP synthase (glutamine-hydrolyzing) (EC 6.3.5.2). Genes: guaA (SAMN05421670_3721, A0A1I6AXK0)
  XMP + L-glutamine + ATP + H2O = GMP + L-glutamate + AMP + diphosphate + 2 H(+) [RHEA:11680]

Pathway: GMP biosynthesis (purine metabolism) in Psychrobacillus psychrotolerans.
